DTDP-L-rhamnose biosynthesis in Mangrovimicrobium sediminis

Class: Carbohydrate biosynthesis. Proteins placed by automatic annotation (unreviewed entries).

Member: dTDP-4-dehydrorhamnose 3,5-epimerase (EC 5.1.3.13). Genes: rfbC (E4634_11695, A0A4Z0M0X5)
  dTDP-4-dehydro-6-deoxy-alpha-D-glucose = dTDP-4-dehydro-beta-L-rhamnose [RHEA:16969]
Member: dTDP-4-dehydrorhamnose reductase (EC 1.1.1.133). Genes: rfbD (E4634_11685, A0A4Z0LZV5), E4634_08700 (A0A4Z0M408)
  dTDP-beta-L-rhamnose + NADP(+) = dTDP-4-dehydro-beta-L-rhamnose + NADPH + H(+) [RHEA:21796]
